Organism: Citrus clementina
Source: MapMan bin assignment (PLAZA 5.0)

Genes assigned to this bin (1):
- LOC18043520 (SNF2 domain-containing protein CLASSY 1)

MapMan bin: Chromatin organisation > DNA methylation > RNA-directed DNA methylation (RdDM) pathway > RDR2-polymerase accessory protein (CLSY1/2)
Identifier: 12.5.1.10
Parent bin: Chromatin organisation > DNA methylation > RNA-directed DNA methylation (RdDM) pathway
